Organism: Vibrio furnissii. Proteins placed by automatic annotation (unreviewed entries).

Sub-pathway: 2-dehydro-3-deoxy-D-gluconate from pectin
Step 4 of 5: 5-dehydro-4-deoxy-D-glucuronate isomerase (EC 5.3.1.17). Genes: kduI (AMR76_10725, A0A0Q2N1Z0)
  5-dehydro-4-deoxy-D-glucuronate = 3-deoxy-D-glycero-2,5-hexodiulosonate [RHEA:23896]

Pathway: pectin degradation (glycan metabolism) in Vibrio furnissii.
